Reactions with no subsystem in Treponema paraluiscuniculi (strain Cuniculi A) (part 1 of 2)
Subsystem of Path2Models BMID000000141615, a genome-scale metabolic model of Treponema paraluiscuniculi (strain Cuniculi A). It holds 206 reactions and 122 genes.

1. MNXR22800_i
   2 a biotinylated [BCCP monomer] <-> a biotinylated [BCCP dimer]  (intracellular)

2. MNXR20175_i, EC 6.3.4.14
   H(+) + a carboxylated-biotinylated [BCCP dimer] + ADP + phosphate <-> ATP + bicarbonate + a biotinylated [BCCP dimer]  (intracellular)
   Genes: MetaCyc_GJC6_718_MONOMER

3. MNXR6776_i, EC 4.1.1.31
   oxaloacetate + phosphate <-> bicarbonate + phosphoenolpyruvate  (intracellular)

4. MNXR62044_i, EC 2.5.1.56
   H2O + N-acetyl-alpha-D-mannosamine + phosphoenolpyruvate <-> phosphate + N-acetylneuraminate  (intracellular)
   Genes: MetaCyc_GJC6_583_MONOMER

5. MNXR63849_i, EC 2.7.7.43
   H(+) + diphosphate(3-) + CMP-N-acetyl-beta-neuraminate <-> CTP(3-) + N-acetylneuraminate  (intracellular)

6. MNXR63932_i, EC 2.7.7.41
   H(+) + a 1,2-diacylglycerol-3-phosphate + CTP(3-) <-> diphosphate(3-) + a CDP-2,3,4-saturated-diacylglycerol  (intracellular)
   Genes: MetaCyc_GJC6_624_MONOMER

7. MNXR36946_i, EC 3.6.1.19
   H2O + ribonucleoside triphosphate <-> H(+) + diphosphate(3-) + a nucleoside monophosphate  (intracellular)
   Genes: MetaCyc_GJC6_803_MONOMER

8. MNXR37944_i, EC 3.1.13.1
   a tRNA precursor with a 5' extension and a long 3' trailer <-> a tRNA precursor with a 5' extension + a nucleoside monophosphate  (intracellular)
   Genes: MetaCyc_GJC6_827_MONOMER

9. MNXR37999_i, EC 2.7.7.56
   ribonucleoside diphosphate + a tRNA precursor with a 5' extension <-> a tRNA precursor with a 5' extension and a short 3' extension + phosphate  (intracellular)

10. MNXR37998_i, EC 3.1.13.1
   a tRNA precursor with a 5' extension and a long 3' trailer <-> a tRNA precursor with a 5' extension and a short 3' extension + a nucleoside monophosphate  (intracellular)
   Genes: MetaCyc_GJC6_827_MONOMER

11. MNXR24313_i, EC 3.1.26.12
   a polycistronic tRNA precursor <-> a tRNA precursor with a 5' extension and a short 3' extension + a polycistronic tRNA precursor  (intracellular)

12. MNXR38001_i, EC 3.1.13.5
   a tRNA precursor with a 5' extension and a short 3' extension <-> a tRNA precursor with a 5' extension + a nucleoside monophosphate  (intracellular)

13. MNXR24308_i, EC 3.1.26.5
   a tRNA precursor with a 5' extension <-> a single-stranded RNA + an uncharged tRNA  (intracellular)
   Genes: MetaCyc_GJC6_973_MONOMER

14. MNXR19663_i, EC 3.1.26.3
   RNase III mRNA processing substrate <-> RNase III processing product mRNA + 2 a single-stranded RNA  (intracellular)
   Genes: MetaCyc_GJC6_831_MONOMER

15. MNXR19665_i, EC 3.1.26.5
   a tRNA precursor with a 5' extension and a short 3' extension <-> a single-stranded RNA + a tRNA precursor with a short 3' extension  (intracellular)
   Genes: MetaCyc_GJC6_973_MONOMER

16. MNXR38002_i, EC 3.1.13.5
   a tRNA precursor with a short 3' extension <-> an uncharged tRNA + a nucleoside monophosphate  (intracellular)

17. MNXR38000_i, EC 2.7.7.56
   ribonucleoside diphosphate + an uncharged tRNA <-> a tRNA precursor with a short 3' extension + phosphate  (intracellular)

18. MNXR38004_i, EC 3.1.13.1
   a nucleoside monophosphate <-> mutated tRNA  (intracellular)
   Genes: MetaCyc_GJC6_827_MONOMER

19. MNXR36848_i, EC 3.1.13.1
   a nucleoside monophosphate <-> RNase II degradation substrate mRNA  (intracellular)
   Genes: MetaCyc_GJC6_827_MONOMER

20. MNXR61655_i, EC 3.1.26.4
   H2O + a RNA-DNA hybrid <-> DNA + a nucleoside monophosphate  (intracellular)
   Genes: MetaCyc_GJC6_366_MONOMER

21. MNXR36846_i, EC 3.1.11.2
   DNA <-> DNA + a nucleoside monophosphate  (intracellular)
   Genes: MetaCyc_GJC6_133_MONOMER

22. 5'-ribonucleotide phosphohydrolase (MNXR36394_i), EC 3.1.3.31, 3.1.3.5
   H2O + a nucleoside monophosphate <-> ribonucleoside + phosphate  (intracellular)
   Genes: MetaCyc_GJC6_107_MONOMER

23. MNXR61938_i, EC 6.5.1.2
   DNA + NAD(+) + (deoxynucleotides)(m) <-> AMP + beta-nicotinamide D-ribonucleotide + (deoxynucleotides)(m)  (intracellular)
   Genes: MetaCyc_GJC6_653_MONOMER

24. Deoxynucleoside triphosphate:DNA deoxynucleotidyltransferase (MNXR59141_i), EC 2.7.7.31, 2.7.7.49, 2.7.7.7
   2'-deoxyribonucleoside triphosphate + DNA <-> diphosphate(3-) + DNA  (intracellular)
   Genes: MetaCyc_GJC6_2_MONOMER or MetaCyc_GJC6_108_MONOMER or MetaCyc_GJC6_536_MONOMER or MetaCyc_GJC6_607_MONOMER or MetaCyc_GJC6_664_MONOMER or MetaCyc_GJC6_689_MONOMER or MetaCyc_GJC6_1030_MONOMER

25. MNXR64146_i, EC 6.2.1.-
   diphosphate(3-) + AMP + a (R)-2-hydroxy straight chain 2,3,4-saturated fatty acyl CoA <-> CoA + ATP + a (R)-2-hydroxy straight chain 2,3,4-saturated fatty acid  (intracellular)

26. MNXR14612_i, EC 2.7.7.48, 2.7.7.6
   diphosphate(3-) + RNA <-> RNA + ribonucleoside triphosphate  (intracellular)
   Genes: MetaCyc_GJC6_221_MONOMER or MetaCyc_GJC6_257_MONOMER or MetaCyc_GJC6_258_MONOMER or MetaCyc_GJC6_724_MONOMER or MetaCyc_GJC6_732_MONOMER

27. MNXR17217_i, EC 2.7.7.56, 2.7.7.8
   RNA + ribonucleoside diphosphate <-> RNA + phosphate  (intracellular)
   Genes: MetaCyc_GJC6_908_MONOMER

28. NTP phosphohydrolase (MNXR6657_i), EC 3.6.1.15, 3.6.4.13
   H2O + ribonucleoside triphosphate <-> 2 H(+) + ribonucleoside diphosphate + phosphate  (intracellular)
   Genes: MetaCyc_GJC6_452_MONOMER

29. ATP:nucleoside-diphosphate phosphotransferase (MNXR8314_i), EC 2.7.4.6
   H(+) + ATP + ribonucleoside diphosphate <-> ribonucleoside triphosphate + ADP  (intracellular)
   Genes: MetaCyc_GJC6_1035_MONOMER

30. 2'-Deoxyribonucleoside diphosphate:oxidized-thioredoxin 2'-oxidoreductase (MNXR7457_i), EC 1.17.4.1
   thioredoxin + ribonucleoside diphosphate <-> thioredoxin disulfide + H2O + 2'-deoxyribonucleoside diphosphate  (intracellular)
   Genes: MetaCyc_GJC6_54_MONOMER or MetaCyc_GJC6_1033_MONOMER

31. MNXR63596_i, EC 1.8.4.11
   thioredoxin + a protein-L-methionine-(S)-S-oxide <-> thioredoxin disulfide + H2O + L-methionine zwitterion  (intracellular)
   Genes: MetaCyc_GJC6_652_MONOMER

32. MNXR57578_i, EC 4.1.99.19
   2 H(+) + 2-iminoacetate + 5'-deoxyadenosine + L-methionine zwitterion + 4-methylphenol + an oxidized electron acceptor <-> S-adenosyl-L-methionine + AH2 + L-tyrosine zwitterion  (intracellular)

33. MNXR62680_i, EC 1.3.99.-
   AH2 + (2E)-3-[(3aS,4S,5R,7aS)-5-hydroxy-7a-methyl-1-oxo-octahydro-1H-inden-4-yl]prop-2-enoyl-CoA <-> 5-hydroxy-3-[(3aS,4S,5R,7aS)-7a-methyl-1,5-dioxo-octahydro-1H-inden-4-yl]propanoyl-CoA + an oxidized electron acceptor  (intracellular)

34. MNXR22342_i, EC 1.1.1.145
   H(+) + NADPH + 3-[(3aS,4S,7aS)-7a-methyl-1,5-dioxo-octahydro-1H-inden-4-yl]propanoyl-CoA <-> 5-hydroxy-3-[(3aS,4S,5R,7aS)-7a-methyl-1,5-dioxo-octahydro-1H-inden-4-yl]propanoyl-CoA + NADP(+)  (intracellular)

35. MNXR5632_i, EC 1.1.1.-, 1.1.1.42
   H(+) + oxalatosuccinate(3-) + NADPH <-> D-threo-isocitrate(3-) + NADP(+)  (intracellular)

36. MNXR444_i, EC 4.2.1.3
   H2O + cis-aconitate(3-) <-> D-threo-isocitrate(3-)  (intracellular)

37. MNXR3069_i, EC 1.1.1.42
   D-threo-isocitrate(3-) + NADP(+) <-> CO(2) + 2-oxoglutarate + NADPH  (intracellular)

38. MNXR63219_i
   H(+) + a 2(R)-hydroperoxy fatty acid <-> CO(2) + H2O + fatty aldehyde  (intracellular)

39. R09094 (MNXR55423_i)
   H(+) + formate <-> CO(2) + H2  (intracellular)

40. MNXR62608_i, EC 4.1.1.32
   CO(2) + phosphoenolpyruvate + IDP <-> ITP(3-) + oxaloacetate  (intracellular)
   Genes: MetaCyc_GJC6_130_MONOMER

41. MNXR62640_i, EC 2.5.1.3
   2 H(+) + 2-Methyl-4-amino-5-hydroxymethylpyrimidine diphosphate + 2-(2-carboxy-4-methylthiazol-5-yl)ethyl phosphate <-> diphosphate(3-) + CO(2) + thiamine(1+) monophosphate(2-)  (intracellular)

42. MNXR20389_i, EC 1.4.4.2
   glycine + a [glycine-cleavage complex H protein] N6-lipoyl-L-lysine <-> a [glycine-cleavage complex H protein] N6-aminomethyldihydrolipoyl-L-lysine + CO(2)  (intracellular)

43. MNXR20390_i, EC 2.1.2.10
   a [glycine-cleavage complex H protein] N6-aminomethyldihydrolipoyl-L-lysine + (6S)-5,6,7,8-tetrahydrofolate <-> a [glycine-cleavage complex H protein] N6-dihydrolipoyl-L-lysine + NH4(+) + (6R)-5,10-methylenetetrahydrofolate  (intracellular)

44. MNXR23378_i, EC 1.8.1.4
   H(+) + NADH(2-) + a [glycine-cleavage complex H protein] N6-lipoyl-L-lysine <-> a [glycine-cleavage complex H protein] N6-dihydrolipoyl-L-lysine + NAD(+)  (intracellular)

45. MNXR22345_i, EC 1.1.1.35
   H(+) + NADH(2-) + 3-[(3aS,4S,5R,7aS)-5-hydroxy-7a-methyl-1-oxo-octahydro-1H-inden-4-yl]-3-oxopropanoyl-CoA <-> NAD(+) + 3-[(3aS,4S,5R,7aS)-5-hydroxy-7a-methyl-1-oxo-octahydro-1H-inden-4-yl]-3-hydroxypropanoyl-CoA  (intracellular)

46. MNXR22344_i, EC 4.2.1.-
   H2O + (2E)-3-[(3aS,4S,5R,7aS)-5-hydroxy-7a-methyl-1-oxo-octahydro-1H-inden-4-yl]prop-2-enoyl-CoA <-> 3-[(3aS,4S,5R,7aS)-5-hydroxy-7a-methyl-1-oxo-octahydro-1H-inden-4-yl]-3-hydroxypropanoyl-CoA  (intracellular)

47. MNXR62675_i, EC 1.2.1.-
   H(+) + NADH(2-) + propanoyl-CoA <-> CoA + NAD(+) + propanal  (intracellular)

48. MNXR26379_i, EC 1.17.1.4
   2 H(+) + NADH(2-) + urate <-> 9H-xanthine + H2O + NAD(+)  (intracellular)
   Genes: MetaCyc_GJC6_82_MONOMER or MetaCyc_GJC6_83_MONOMER

49. NADH:acceptor oxidoreductase (MNXR56309_i), EC 1.6.99.3, 1.6.99.5
   H(+) + NADH(2-) + an oxidized electron acceptor <-> AH2 + NAD(+)  (intracellular)
   Genes: MetaCyc_GJC6_942_MONOMER

50. fluoroacetaldehyde:NAD+ oxidoreductase (MNXR8037_i), EC 1.2.1.69
   H2O + fluoroacetaldehyde + NAD(+) <-> 2 H(+) + NADH(2-) + fluoroacetate  (intracellular)

51. MNXR22348_i
   NADH(2-) + H2O <-> (6S)-6beta-hydroxy-1,4,5,6-tetrahydronicotinamide adenine dinucleotide  (intracellular)

52. MNXR22349_i
   NADH(2-) + H2O <-> (6R)-6beta-hydroxy-1,4,5,6-tetrahydronicotinamide adenine dinucleotide  (intracellular)

53. MNXR62045_i, EC 1.6.5.3
   5 H(+) + NADH(2-) + L-glutamine residue <-> 4 H(+) + an ubiquinol + NAD(+)  (intracellular)
   Genes: MetaCyc_GJC6_162_MONOMER or MetaCyc_GJC6_163_MONOMER

54. MNXR63900_i, EC 1.1.5.3
   L-glutamine residue + sn-glycerol 3-phosphate(2-) <-> an ubiquinol + glycerone phosphate  (intracellular)

55. MNXR21689_i
   fluoroacetaldehyde + glycerone phosphate <-> 5-fluoro-5-deoxy-d-ribulose-1-phosphate  (intracellular)

56. MNXR21688_i, EC 5.3.1.-
   5-fluoro-5-deoxy-D-ribose-1-phosphate <-> 5-fluoro-5-deoxy-d-ribulose-1-phosphate  (intracellular)

57. MNXR24226_i
   H(+) + NH4(+) <-> NH4(+)  (intracellular)

58. MNXR62931_i, EC 1.4.3.19
   H(+) + 2-iminoacetate + H2O <-> NH4(+) + glyoxylate  (intracellular)

59. MNXR20593_i, EC 1.19.6.1
   6 H(+) + ATP + 6 a reduced flavodoxin + dinitrogen <-> 2 NH4(+) + 6 an oxidized flavodoxin + ADP + phosphate  (intracellular)
   Genes: MetaCyc_GJC6_948_MONOMER

60. MNXR20356_i, EC 1.18.1.2
   H(+) + an oxidized flavodoxin + NADPH <-> a reduced flavodoxin + NADP(+)  (intracellular)
   Genes: MetaCyc_GJC6_759_MONOMER

61. MNXR24366_i
   H2O + dGTP(3-) + an oxidized flavodoxin <-> a reduced flavodoxin + GTP  (intracellular)

62. MNXR24363_i
   H2O + dCTP(3-) + an oxidized flavodoxin <-> a reduced flavodoxin + CTP(3-)  (intracellular)

63. MNXR24364_i
   H2O + an oxidized flavodoxin + dUTP(3-) <-> UTP (3-) + a reduced flavodoxin  (intracellular)

64. MNXR24365_i
   H2O + dATP + an oxidized flavodoxin <-> ATP + a reduced flavodoxin  (intracellular)

65. Ferredoxin:NADP+ oxidoreductase (MNXR2293_i), EC 1.18.1.2
   H(+) + 2 reduced ferredoxin + NADP(+) <-> 2 oxidized ferredoxin + NADPH  (intracellular)
   Genes: MetaCyc_GJC6_759_MONOMER

66. plastocyanin:ferredoxin oxidoreductase (light-dependent) (MNXR61180_i), EC 1.97.1.12
   reduced ferredoxin + an oxidized plastocyanin <-> oxidized ferredoxin + hnu + a reduced plastocyanin  (intracellular)

67. MNXR26753_i, EC 1.10.3.9
   2 plastoquinol-9 + dioxygen <-> 2 plastoquinone-9 + 2 H2O + 4 hnu  (intracellular)

68. Plastoquinol:oxidized-plastocyanin oxidoreductase (MNXR60778_i), EC 1.10.9.1, 1.10.99.1
   2 H(+) + plastoquinol-9 + 2 an oxidized plastocyanin <-> 4 H(+) + plastoquinone-9 + 2 a reduced plastocyanin  (intracellular)

69. MNXR63935_i, EC 2.5.1.75
   Dimethylallyl diphosphate + polynucleotide <-> diphosphate(3-) + a tRNA containing N6-dimethylallyladenosine  (intracellular)
   Genes: MetaCyc_GJC6_655_MONOMER

70. MNXR62071_i, EC 2.7.7.19
   ATP + messenger RNA <-> diphosphate(3-) + messenger RNA  (intracellular)
   Genes: MetaCyc_GJC6_289_MONOMER or MetaCyc_GJC6_619_MONOMER

71. RXN66-483
   a 2-methyl branched 2,3,4-saturated fatty acid: + CoA + ATP <-> a 2-methyl branched 2,3,4-saturated fatty acyl-CoA: + diphosphate(3-) + AMP  (intracellular)
   Genes: MetaCyc_GJC6_155_MONOMER or MetaCyc_GJC6_834_MONOMER

72. MNXR2015_i, EC 6.2.1.3
   diphosphate(3-) + AMP + linoleoyl-CoA(4-) <-> CoA + linoleate + ATP  (intracellular)
   Genes: MetaCyc_GJC6_155_MONOMER or MetaCyc_GJC6_834_MONOMER

73. MNXR64141_i, EC 6.2.1.-
   diphosphate(3-) + AMP + a 3-methyl-branched 2,3,4-saturated fatty acyl-CoA <-> CoA + ATP + a 3-methyl-branched 2,3,4-saturated fatty acid  (intracellular)
   Genes: MetaCyc_GJC6_155_MONOMER or MetaCyc_GJC6_834_MONOMER

74. MNXR22988_i, EC 6.2.1.3
   diphosphate(3-) + AMP + acyl-CoA <-> CoA + ATP + oleate  (intracellular)
   Genes: MetaCyc_GJC6_155_MONOMER or MetaCyc_GJC6_834_MONOMER

75. MNXR2010_i, EC 6.2.1.3
   diphosphate(3-) + AMP + oleoyl-CoA(4-) <-> CoA + ATP + oleate  (intracellular)
   Genes: MetaCyc_GJC6_155_MONOMER or MetaCyc_GJC6_834_MONOMER

76. MNXR22341_i, EC 6.2.1.3
   diphosphate(3-) + AMP + 3-[(3aS,4S,7aS)-7a-methyl-1,5-dioxo-octahydro-1H-inden-4-yl]propanoyl-CoA <-> CoA + ATP + 9,17-dioxo-1,2,3,4,10,19-hexanorandrostan-5-oate  (intracellular)
   Genes: MetaCyc_GJC6_155_MONOMER or MetaCyc_GJC6_834_MONOMER

77. MNXR55347_i, EC 6.2.1.3
   diphosphate(3-) + AMP + α-linolenoyl-CoA <-> CoA + ATP + alpha-linolenate  (intracellular)
   Genes: MetaCyc_GJC6_155_MONOMER or MetaCyc_GJC6_834_MONOMER

78. MNXR61858_i, EC 6.2.1.3
   diphosphate(3-) + AMP + a 2,3,4-saturated fatty acyl CoA <-> CoA + ATP + a 2,3,4-saturated fatty acid  (intracellular)
   Genes: MetaCyc_GJC6_155_MONOMER or MetaCyc_GJC6_834_MONOMER

79. MNXR62670_i, EC 6.2.1.3
   2 H(+) + 3-oxocholest-4-en-26-oate + CoA + ATP <-> diphosphate(3-) + AMP + 3-oxocholest-4-en-26-oyl-CoA  (intracellular)
   Genes: MetaCyc_GJC6_155_MONOMER or MetaCyc_GJC6_834_MONOMER

80. MNXR62726_i, EC 6.2.1.3
   diphosphate(3-) + AMP + eicosapentaenoyl-CoA <-> CoA + all-cis-5,8,11,14,17-icosapentaenoate + ATP  (intracellular)
   Genes: MetaCyc_GJC6_155_MONOMER or MetaCyc_GJC6_834_MONOMER

81. MNXR1994_i, EC 6.2.1.3
   caprate + CoA + ATP <-> diphosphate(3-) + AMP + decanoyl-CoA  (intracellular)

82. MNXR64149_i, EC 6.2.1.-
   diphosphate(3-) + AMP + a straight chain 2,3,4-saturated fatty acyl CoA <-> CoA + ATP + a straight chain 2,3,4-saturated fatty acid  (intracellular)

83. MNXR2041_i, EC 6.2.1.2, 6.2.1.3
   diphosphate(3-) + AMP + octanoyl-CoA(4-) <-> CoA + ATP + octanoate  (intracellular)

84. RXN66-480
   phytenate: C20H37O2 + ATP + CoA <-> phytenoyl-CoA: C41H68N7O17P3S + AMP + diphosphate(3-)  (intracellular)
   Genes: MetaCyc_GJC6_155_MONOMER or MetaCyc_GJC6_834_MONOMER

85. RXN66-484
   pristanate + CoA + ATP <-> pristanoyl-CoA + diphosphate(3-) + AMP  (intracellular)

86. MNXR55353_i, EC 6.2.1.3
   diphosphate(3-) + (Z)-15-tetracosenoyl-CoA + AMP <-> CoA + ATP + nervonate  (intracellular)
   Genes: MetaCyc_GJC6_155_MONOMER or MetaCyc_GJC6_834_MONOMER

87. MNXR20176_i, EC 6.3.4.15
   a biotinylated [BCCP monomer] + diphosphate(3-) + AMP <-> a [biotin-carboxyl-carrier protein monomer] + ATP + biotin  (intracellular)
   Genes: MetaCyc_GJC6_371_MONOMER

88. MNXR24017_i, EC 2.7.7.73
   diphosphate(3-) + a carboxy-adenylated-[ThiS sulfur-carrier protein] <-> a ThiS sulfur-carrier protein + ATP  (intracellular)

89. MNXR24802_i, EC 2.8.1.10
   2-iminoacetate + 1-deoxy-D-xylulose 5-phosphate(2-) + a thiocarboxy-adenylated-[ThiS-Protein] <-> a ThiS sulfur-carrier protein + 2 H2O + (R,Z)- 2-(2-carboxy-4-methylthiazol-5(2H)-ylidene)ethyl phosphate  (intracellular)

90. MNXR5047_i, EC 3.1.3.2
   H2O + thiamine(1+) monophosphate(2-) <-> thiamine(1+) + phosphate  (intracellular)
   Genes: MetaCyc_GJC6_434_MONOMER

91. MNXR57101_i, EC 2.7.6.2
   H(+) + AMP + Thiamine diphosphate <-> ATP + thiamine(1+)  (intracellular)
   Genes: MetaCyc_GJC6_533_MONOMER

92. MNXR57541_i, EC 2.1.1.221
   H(+) + S-adenosyl-L-homocysteine + N1-methylguanine9 in tRNA <-> guanine9 in tRNA + S-adenosyl-L-methionine  (intracellular)
   Genes: MetaCyc_GJC6_928_MONOMER

93. MNXR57540_i, EC 2.1.1.228
   H(+) + S-adenosyl-L-homocysteine + N1-methylguanine37 in tRNA <-> guanine37 in tRNA + S-adenosyl-L-methionine  (intracellular)
   Genes: MetaCyc_GJC6_928_MONOMER

94. MNXR24845_i, EC 2.1.1.33
   S-adenosyl-L-homocysteine + N7-methylguanine46 in tRNA <-> guanine46 in tRNA + S-adenosyl-L-methionine  (intracellular)
   Genes: MetaCyc_GJC6_477_MONOMER

95. MNXR61488_i, EC 2.1.1.66
   S-adenosyl-L-methionine + rRNA <-> 2'-O-methyladenosine-containing rRNA + S-adenosyl-L-homocysteine  (intracellular)
   Genes: MetaCyc_GJC6_55_MONOMER or MetaCyc_GJC6_112_MONOMER

96. R02961 (MNXR19359_i), EC 2.1.1.72
   H(+) + DNA-6-Methyl-Amino-Purines + S-adenosyl-L-homocysteine <-> DNA-Adenines + S-adenosyl-L-methionine  (intracellular)
   Genes: MetaCyc_GJC6_832_MONOMER

97. MNXR57577_i, EC 4.1.99.17
   3 H(+) + 5'-deoxyadenosine + formate + L-methionine zwitterion + 4-amino-2-methyl-5-phosphonatomethylpyrimidine(2-) + carbon monoxide <-> S-adenosyl-L-methionine + 5-amino-1-(5-phosphonato-D-ribosyl)imidazol-3-ium  (intracellular)

98. S-adenosyl-L-methionine:fluoride adenosyltransferase (MNXR8095_i), EC 2.5.1.63
   5'-deoxy-5'-fluoroadenosine + L-methionine zwitterion <-> S-adenosyl-L-methionine + fluoride  (intracellular)

99. MNXR61903_i, EC 2.1.1.80
   S-adenosyl-L-methionine + peptidyl-glutamate <-> a protein-L-glutamate--O5-methyl-ester + S-adenosyl-L-homocysteine  (intracellular)
   Genes: MetaCyc_GJC6_649_MONOMER

100. MNXR62022_i, EC 3.1.1.61
   methanol + peptidyl-glutamate <-> a protein-L-glutamate--O5-methyl-ester + H2O  (intracellular)
   Genes: MetaCyc_GJC6_650_MONOMER

101. MNXR61744_i, EC 3.4.11.18
   H2O + a protein with N-terminal methionine <-> L-methionine zwitterion + a peptide  (intracellular)
   Genes: MetaCyc_GJC6_866_MONOMER

102. MNXR61809_i, EC 3.4.24.57
   H2O + a O-sialoglycoprotein <-> a peptide  (intracellular)
   Genes: MetaCyc_GJC6_702_MONOMER

103. MNXR61739_i, EC 3.4.11.1, 3.4.11.14, 3.4.11.16, 3.4.11.9, 3.4.16.5, 3.4.17.1, 3.4.17.18, 3.4.17.19
   H2O + a peptide <-> an L-amino acid + a peptide  (intracellular)
   Genes: MetaCyc_GJC6_590_MONOMER

104. MNXR61742_i, EC 3.4.11.15, 3.4.11.20, 3.4.11.21, 3.4.11.3, 3.4.11.6, 3.4.18.1, 3.4.21.-, 3.4.21.1, 3.4.21.10, 3.4.21.100, 3.4.21.102, 3.4.21.103, 3.4.21.106, 3.4.21.107, 3.4.21.108, 3.4.21.109, 3.4.21.112, 3.4.21.117, 3.4.21.118, 3.4.21.12, 3.4.21.19, 3.4.21.2, 3.4.21.20, 3.4.21.25, 3.4.21.26, 3.4.21.3, 3.4.21.34, 3.4.21.35, 3.4.21.36, 3.4.21.37, 3.4.21.39, 3.4.21.4, 3.4.21.48, 3.4.21.49, 3.4.21.50, 3.4.21.53, 3.4.21.57, 3.4.21.59, 3.4.21.61, 3.4.21.62, 3.4.21.63, 3.4.21.64, 3.4.21.65, 3.4.21.66, 3.4.21.67, 3.4.21.70, 3.4.21.71, 3.4.21.76, 3.4.21.78, 3.4.21.79, 3.4.21.80, 3.4.21.81, 3.4.21.82, 3.4.21.90, 3.4.21.91, 3.4.21.92, 3.4.21.93, 3.4.21.94, 3.4.21.96, 3.4.21.97, 3.4.21.99, 3.4.22.1, 3.4.22.10, 3.4.22.15, 3.4.22.16, 3.4.22.2, 3.4.22.25, 3.4.22.27, 3.4.22.3, 3.4.22.30, 3.4.22.31, 3.4.22.32, 3.4.22.33, 3.4.22.34, 3.4.22.35, 3.4.22.37, 3.4.22.38, 3.4.22.39, 3.4.22.41, 3.4.22.42, 3.4.22.43, 3.4.22.44, 3.4.22.46, 3.4.22.47, 3.4.22.48, 3.4.22.50, 3.4.22.51, 3.4.22.52, 3.4.22.6, 3.4.22.67, 3.4.22.7, 3.4.22.8, 3.4.23.1, 3.4.23.12, 3.4.23.16, 3.4.23.18, 3.4.23.19, 3.4.23.2, 3.4.23.20, 3.4.23.21, 3.4.23.22, 3.4.23.23, 3.4.23.24, 3.4.23.25, 3.4.23.26, 3.4.23.28, 3.4.23.29, 3.4.23.3, 3.4.23.30, 3.4.23.31, 3.4.23.32, 3.4.23.34, 3.4.23.40, 3.4.23.41, 3.4.23.42, 3.4.23.44, 3.4.23.47, 3.4.23.49, 3.4.23.5, 3.4.24.1, 3.4.24.11, 3.4.24.12, 3.4.24.15, 3.4.24.17, 3.4.24.18, 3.4.24.20, 3.4.24.21, 3.4.24.22, 3.4.24.23, 3.4.24.24, 3.4.24.25, 3.4.24.26, 3.4.24.27, 3.4.24.28, 3.4.24.29, 3.4.24.30, 3.4.24.31, 3.4.24.33, 3.4.24.34, 3.4.24.35, 3.4.24.36, 3.4.24.37, 3.4.24.38, 3.4.24.39, 3.4.24.40, 3.4.24.41, 3.4.24.42, 3.4.24.43, 3.4.24.44, 3.4.24.45, 3.4.24.46, 3.4.24.47, 3.4.24.48, 3.4.24.49, 3.4.24.50, 3.4.24.51, 3.4.24.52, 3.4.24.53, 3.4.24.54, 3.4.24.6, 3.4.24.60, 3.4.24.61, 3.4.24.62, 3.4.24.63, 3.4.24.65, 3.4.24.66, 3.4.24.67, 3.4.24.69, 3.4.24.72, 3.4.24.73, 3.4.24.74, 3.4.24.78, 3.4.24.81, 3.4.24.83, 3.4.24.85, 3.4.25.1, 5.3.4.1
   protein polypeptide chain <-> a peptide  (intracellular)
   Genes: MetaCyc_GJC6_13_MONOMER or MetaCyc_GJC6_539_MONOMER or MetaCyc_GJC6_296_MONOMER or MetaCyc_GJC6_72_MONOMER or MetaCyc_GJC6_522_MONOMER or MetaCyc_GJC6_523_MONOMER or MetaCyc_GJC6_568_MONOMER or MetaCyc_GJC6_823_MONOMER or MetaCyc_GJC6_1069_MONOMER